Alginate biosynthesis in Ureibacillus xyleni

Class: Glycan biosynthesis. Proteins placed by automatic annotation (unreviewed entries).

Other members. Genes: SAMN05880501_101198 (A0A285R9B2)
